One subsystem of Chlorella Ohadii GEM (fayazsoleymani/c_ohadii_GEM), a genome-scale metabolic model of Chlorella ohadii: 4 reactions and 2 genes.

1. R07890
   NAD+ + 3-Hydroxy-OPC8-CoA → NADH + H+ + 3-Oxo-OPC8-CoA  (cytoplasm)
   Genes: KAI7838795.1 Closed in the default model.

2. R07889_endoplasmicReticulum
   3-Hydroxy-OPC8-CoA → H2O + trans-2-Enoyl-OPC8-CoA  (endoplasmicReticulum)
   Genes: KAI7835999.1 Closed in the default model.

3. R07889
   3-Hydroxy-OPC8-CoA → H2O + trans-2-Enoyl-OPC8-CoA  (cytoplasm)
   Genes: KAI7838795.1 Closed in the default model.

4. R07890_endoplasmicReticulum
   NAD+ + 3-Hydroxy-OPC8-CoA → H+ + NADH + 3-Oxo-OPC8-CoA  (endoplasmicReticulum)
   Genes: KAI7835999.1 Closed in the default model.

Genes: KAI7838795.1, KAI7835999.1

Subsystem: alpha-Linolenic acid metabolism